Organism: Sus scrofa

Ligands in cell-cell communication lists:
- S100A10 (Protein S100-A10): listed by ConnectomeDB2025; inferred from the human pair; PMID 19211900

Receptor: HTR1B
Protein name: 5-hydroxytryptamine receptor 1B (Fragment)